Carbohydrate-active enzymes of one genome, by CAZy family (locus or protein name [GenBank protein]).
Glycoside Hydrolases (GH) in 85 proteins; GlycosylTransferases (GT) in 50 proteins; Polysaccharide Lyases (PL) in 6 proteins; Carbohydrate Esterases (CE) in 7 proteins; Carbohydrate-Binding Modules (CBM) in 16 proteins

GH2
  CAI18_06855 [QCZ84849.1]
  CAI18_07365 [QCZ84927.1]
  CAI18_08920 [QCZ85181.1]
  CAI18_19420 [QCZ86848.1]
GH3
  CAI18_00860 [QCZ83901.1]
  CAI18_11390 [QCZ85590.1]
  CAI18_09645 [QCZ87576.1]
  CAI18_19425 [QCZ86849.1]
  CAI18_22300 [QCZ87321.1]
  CAI18_09055 [QCZ85203.1]
GH5
  CAI18_00150 [QCZ83814.1]
  CAI18_00170 [QCZ83816.1]
  CAI18_00160 [QCZ83815.1]
  CAI18_11415 [QCZ85593.1]
GH5+CBM2
  CAI18_05605 [QCZ84643.1]
GH8
  CAI18_20420 [QCZ87011.1]
GH9
  CAI18_11560 [QCZ85616.1]
GH12
  CAI18_20365 (fragment) [QCZ87730.1]
  CAI18_20375 (fragment) [QCZ87003.1]
GH13
  CAI18_04570 (TreY) [QCZ84481.1]
  CAI18_02900 (TreS) [QCZ84219.1]
  CAI18_02895 [QCZ84218.1]
  CAI18_05835 [QCZ84679.1]
  CAI18_07865 [QCZ85008.1]
GH15
  CAI18_01740 [QCZ84037.1]
  CAI18_20145 [QCZ86968.1]
  CAI18_16775 [QCZ86416.1]
GH16
  CAI18_16255 [QCZ86336.1]
GH18
  CAI18_19410 [QCZ86847.1]
GH19
  CAI18_04780 [QCZ84516.1]
  CAI18_15930 [QCZ86279.1]
GH23
  CAI18_20685 [QCZ87052.1]
  CAI18_13380 [QCZ87638.1]
GH23+CBM50
  CAI18_15800 [QCZ86258.1]
  CAI18_17240 [QCZ86491.1]
GH28
  CAI18_13040 [QCZ85828.1]
  CAI18_07125 [QCZ84885.1]
GH29
  CAI18_08910 [QCZ85179.1]
  CAI18_19405 [QCZ86846.1]
GH30
  CAI18_17925 [QCZ86597.1]
GH31
  CAI18_11285 [QCZ87608.1]
GH33
  CAI18_19490 [QCZ86859.1]
GH35
  CAI18_11280 [QCZ87607.1]
  CAI18_19465 [QCZ86855.1]
  CAI18_15050 [QCZ86135.1]
GH37
  CAI18_05540 (TreA) [QCZ84634.1]
GH39
  CAI18_01885 [QCZ84062.1]
GH43+CBM91
  CAI18_02950 [QCZ84227.1]
  CAI18_01155 [QCZ83943.1]
  CAI18_00865 [QCZ83902.1]
  CAI18_16315 [QCZ86345.1]
GH51
  CAI18_16250 [QCZ86335.1]
GH53
  CAI18_05355 [QCZ84608.1]
  CAI18_08925 [QCZ87568.1]
GH74
  CAI18_11270 [QCZ85572.1]
GH77
  CAI18_04565 [QCZ84480.1]
GH84
  CAI18_02490 [QCZ84154.1]
GH89
  CAI18_07370 [QCZ84928.1]
GH92
  CAI18_19460 [QCZ86854.1]
  CAI18_05965 [QCZ84704.1]
  CAI18_16760 [QCZ86413.1]
GH94
  CAI18_01075 [QCZ83930.1]
GH95
  CAI18_11290 [QCZ85573.1]
GH97
  CAI18_06850 [QCZ84848.1]
GH98+CBM35
  CAI18_07985 [QCZ85031.1]
GH103
  CAI18_07130 (MltB) [QCZ84886.1]
  CAI18_22455 [QCZ87345.1]
GH108
  CAI18_10415 [QCZ85429.1]
GH115
  CAI18_01080 [QCZ83931.1]
GH121
  CAI18_15010 [QCZ87660.1]
GH125
  CAI18_19455 [QCZ86853.1]
GH144
  CAI18_12705 [QCZ85773.1]
GH146
  CAI18_14980 [QCZ86129.1]
GH158
  CAI18_07825 [QCZ85003.1]
GHnc
  CAI18_04505 [QCZ84472.1]
  CAI18_23200 [QCZ87879.1]
  CAI18_21065 [QCZ87116.1]
  CAI18_15385 [QCZ86189.1]
  CAI18_17040 (MltG) [QCZ86456.1]
GT1
  CAI18_02535 [QCZ84161.1]
  CAI18_15215 [QCZ86161.1]
GT2
  CAI18_02595 [QCZ84173.1]
  CAI18_01710 [QCZ84031.1]
  CAI18_21480 [QCZ87186.1]
  CAI18_21920 [QCZ87253.1]
  CAI18_11800 [QCZ85648.1]
  CAI18_15225 [QCZ86163.1]
  CAI18_20475 [QCZ87017.1]
  CAI18_10865 [QCZ85505.1]
  CAI18_20430 [QCZ87732.1]
  CAI18_05640 [QCZ84648.1]
  CAI18_19270 [QCZ86823.1]
  CAI18_20485 [QCZ87018.1]
GT2+GT2
  CAI18_14140 [QCZ85998.1]
  CAI18_20880 [QCZ87086.1]
GT2+GTnc
  CAI18_19595 [QCZ86877.1]
GT4
  CAI18_00270 [QCZ83829.1]
  CAI18_00235 [QCZ83825.1]
  CAI18_10905 [QCZ85511.1]
  CAI18_20875 [QCZ87742.1]
  CAI18_15280 [QCZ86172.1]
  CAI18_10900 [QCZ85510.1]
  CAI18_17360 [QCZ86508.1]
  CAI18_21635 [QCZ87209.1]
  CAI18_05975 [QCZ84706.1]
GT5
  CAI18_04550 [QCZ84477.1]
GT9
  CAI18_17200 [QCZ86484.1]
GT19
  CAI18_09445 [QCZ85265.1]
GT20
  CAI18_20150 (OtsA) [QCZ86969.1]
GT25
  CAI18_03240 [QCZ84273.1]
GT26
  CAI18_15255 [QCZ87665.1]
GT28
  CAI18_07760 (MurG) [QCZ84991.1]
GT30
  CAI18_05990 [QCZ84709.1]
GT32
  CAI18_11585 [QCZ85620.1]
GT41
  CAI18_17875 [QCZ86591.1]
GT51
  CAI18_19590 (MrcB) [QCZ86876.1]
  CAI18_19275 [QCZ86824.1]
  CAI18_06455 [QCZ84782.1]
  CAI18_16940 (PbpC) [QCZ86439.1]
GT70
  CAI18_15265 [QCZ86169.1]
GT94
  CAI18_15275 [QCZ86171.1]
GT119
  CAI18_07755 (FtsW) [QCZ84990.1]
  CAI18_07120 [QCZ84884.1]
GT121
  CAI18_21925 [QCZ87254.1]
  CAI18_05980 [QCZ84707.1]
GT138
  CAI18_23410 [QCZ87837.1]
GTnc
  CAI18_07490 [QCZ84947.1]
  CAI18_20520 [QCZ87025.1]
PL1
  CAI18_13025 (fragment) [QCZ85826.1]
  CAI18_18980 [QCZ86774.1]
  CAI18_20690 [QCZ87053.1]
PL3
  CAI18_18635 [QCZ86714.1]
PL4
  CAI18_20360 [QCZ87001.1]
PL9
  CAI18_08855 [QCZ85174.1]
CE4
  CAI18_03850 (PuuE) [QCZ84365.1]
CE4+GH153
  CAI18_14915 (PgaB) [QCZ86122.1]
CE9
  CAI18_07400 (NagA) [QCZ84933.1]
CE11
  CAI18_07790 [QCZ84997.1]
CE12
  CAI18_02980 [QCZ84233.1]
CE20
  CAI18_00875 [QCZ83904.1]
  CAI18_11275 [QCZ87606.1]
CBM48+GH13
  CAI18_04580 (GlgX) [QCZ84483.1]
  CAI18_04560 (TreZ) [QCZ84479.1]
  CAI18_02905 [QCZ84220.1]
  CAI18_04555 [QCZ84478.1]
  CAI18_06955 (GlgX) [QCZ84865.1]
CBM50
  CAI18_22170 [QCZ87297.1]
  CAI18_21950 [QCZ87259.1]
  CAI18_11050 [QCZ85535.1]

Name of this entry: Xanthomonas citri pv. punicae BD0025.